Transport, extracellular in Acetobacter aceti TMW2 1153
Subsystem of EMBL GEMs Acetobacter aceti TMW2 1153, a genome-scale metabolic model of Acetobacter aceti TMW2 1153. It holds 32 reactions and 16 genes.
The model file names no subsystems; reactions are grouped by the subsystem or pathway that their identifiers have in BiGG, VMH, KEGG or MetaCyc, so a group may be only a fragment of its pathway.

1. 4 aminobutyrate reversible transport in via proton symport
   4-Aminobutanoate [extracellular space] + H+ [extracellular space] ⇌ 4-Aminobutanoate [cytosol] + H+ [cytosol]
   Genes: WP_077812832.1

2. Acetaldehyde reversible transport
   Acetaldehyde [extracellular space] ⇌ Acetaldehyde [cytosol]
   Genes: none (spontaneous)

3. 2 oxoglutarate reversible transport via symport
   2-Oxoglutarate [extracellular space] + H+ [extracellular space] ⇌ 2-Oxoglutarate [cytosol] + H+ [cytosol]
   Genes: WP_077813782.1

4. L arganine reversible transport via proton symport
   L-Arginine [extracellular space] + H+ [extracellular space] → L-Arginine [cytosol] + H+ [cytosol]
   Genes: WP_077813702.1

5. ARGtiDF
   L-Arginine [extracellular space] ⇌ L-Arginine [cytosol]
   Genes: WP_077812349.1

6. Aspartate transport via proton symport (2 H)
   L-Aspartate [extracellular space] + 2 H+ [extracellular space] → L-Aspartate [cytosol] + 2 H+ [cytosol]
   Genes: WP_077811868.1

7. Benzoate transport (diffusion)
   Benzoate [extracellular space] ⇌ Benzoate [cytosol]
   Genes: none (spontaneous)

8. Choline transport via proton symport
   Choline [extracellular space] + H+ [extracellular space] ⇌ Choline [cytosol] + H+ [cytosol]

9. CO2 transporter via diffusion
   CO2 [extracellular space] ⇌ CO2 [cytosol]
   Genes: none (spontaneous)

10. Deoxyadenosine transport in via proton symport
   Deoxyadenosine [extracellular space] + H+ [extracellular space] → Deoxyadenosine [cytosol] + H+ [cytosol]
   Genes: WP_077813355.1

11. L-fucose transport via proton symport
   L-Fucose [extracellular space] + H+ [extracellular space] ⇌ L-Fucose [cytosol] + H+ [cytosol]
   Genes: WP_077812684.1

12. Fumarate transport via proton symport (2 H)
   Fumarate [extracellular space] + 2 H+ [extracellular space] → Fumarate [cytosol] + 2 H+ [cytosol]
   Genes: WP_077811868.1

13. D-glucose transport in via proton symport
   D-Glucose [extracellular space] + H+ [extracellular space] → D-Glucose [cytosol] + H+ [cytosol]
   Genes: WP_077812401.1 or WP_077812684.1

14. Glycolate transport via proton symport, reversible
   Glycolate [extracellular space] + H+ [extracellular space] ⇌ Glycolate [cytosol] + H+ [cytosol]

15. Glycerol transport via channel
   Glycerol [cytosol] ⇌ Glycerol [extracellular space]
   Genes: WP_077813221.1

16. Guanosine transport in via proton symport
   Guanosine [extracellular space] + H+ [extracellular space] → Guanosine [cytosol] + H+ [cytosol]
   Genes: WP_077813355.1

17. H2O transport via diffusion
   H2O [extracellular space] ⇌ H2O [cytosol]
   Genes: none (spontaneous)

18. H2St
   Hydrogen sulfide [extracellular space] ⇌ Hydrogen sulfide [cytosol]
   Genes: none (spontaneous)

19. Potassium reversible transport  via proton symport
   H+ [extracellular space] + Potassium [extracellular space] → H+ [cytosol] + Potassium [cytosol]
   Genes: WP_077813357.1

20. LYStiDF
   L-Lysine [extracellular space] ⇌ L-Lysine [cytosol]
   Genes: WP_077812349.1

21. Malate transport via proton symport (2 H)
   2 H+ [extracellular space] + L-Malate [extracellular space] → 2 H+ [cytosol] + L-Malate [cytosol]
   Genes: WP_077811868.1

22. Sodium proton antiporter  HNA is 11
   Sodium [cytosol] + H+ [extracellular space] → H+ [cytosol] + Sodium [extracellular space]
   Genes: WP_077811811.1 or WP_077813140.1

23. Ammonia reversible transport
   Ammonium [extracellular space] ⇌ Ammonium [cytosol]
   Genes: WP_077813260.1 (can also be spontaneous)

24. NO transport (diffusion)
   Nitric oxide [extracellular space] ⇌ Nitric oxide [cytosol]

25. O2 transport  diffusion
   O2 [extracellular space] ⇌ O2 [cytosol]
   Genes: none (spontaneous)

26. Ornithine transport via diffusion
   Ornithine [extracellular space] ⇌ Ornithine [cytosol]
   Genes: WP_077812349.1

27. Phosphate reversible transport via symport
   H+ [extracellular space] + Phosphate [extracellular space] ⇌ H+ [cytosol] + Phosphate [cytosol]
   Genes: WP_077812283.1

28. L proline reversible transport via proton symport
   H+ [extracellular space] + L-Proline [extracellular space] ⇌ H+ [cytosol] + L-Proline [cytosol]
   Genes: WP_077812993.1 or WP_077814115.1

29. Spermidine transport out via proton antiport
   Spermidine [cytosol] + H+ [extracellular space] → H+ [cytosol] + Spermidine [extracellular space]

30. Succinate transport via proton symport (2 H)
   2 H+ [extracellular space] + Succinate [extracellular space] → 2 H+ [cytosol] + Succinate [cytosol]
   Genes: WP_077811868.1

31. Succinate transport via proton symport
   H+ [extracellular space] + Succinate [extracellular space] ⇌ H+ [cytosol] + Succinate [cytosol]

32. Xanthosine transport in via proton symport
   H+ [extracellular space] + Xanthosine [extracellular space] ⇌ H+ [cytosol] + Xanthosine [cytosol]
   Genes: WP_077813355.1